Organism: Ictidomys tridecemlineatus
Source: Rat Genome Database Pathway Ontology annotations
Evidence codes: ISO sequence orthology

Genes annotated directly (1):
- LOC101959212 (alpha-2-macroglobulin): ISO PMID:11498265

Further genes annotated to more specific terms (182):
Adam10, Adam17, Ager, Aim2, Akt1, Bag4, Birc3, Btk, C4a, Casp1, Casp8, Cav1, Cd14, Cd55, Cebpb, Cebpd, Chuk, Csf2, Cyld, Edn1, Ednra, Ednrb, Erc1, Fadd, Fcer1a,
Fcer1g, Fgg, Fos, Foxo1, Fyn, Gab1, Gab2, Grb2, Hck, Hmgb1, Hras, Hsp90b1, Icam1, Ikbkb, Ikbkg, Il13, Il1a, Il1b, Il1r1, Il1r2, Il1rap, Il1rn, Il3, Il4, Il5,
Il6r, Il6st, Inpp5d, Irak1, Irak2, Irak3, Irak4, Irf1, Irf3, Itch, Jak1, Jak2, Jun, Junb, Kras, Lat, Lbp, Lcp2, Lmo4, LOC101955981, LOC101958300, LOC101959731, LOC110599556, Ly96, Lyn,
Madd, Map2k1, Map2k2, Map2k3, Map2k4, Map2k6, Map2k7, Map3k1, Map3k3, Map3k5, Map3k7, Map4k2, Map4k3, Map4k4, Map4k5, Mapk1, Mapk11, Mapk14, Mapk8, Mbl2, Mcl1, Mitf, Ms4a2, Myc, Myd88,
Nfkb1, Nlrp1, Nlrp3, Nod2, Nras, Nrk, Nsmaf, Pdk1, Peli1, Peli2, Peli3, Pias1, Pias3, Pik3ca, Pik3r1, Pla2g4a, Plcg1, Prkca, Prkcd, Prkci, Prkcz, Ptgs2, Ptpn11, Pycard, Rac1,
Rack1, Raf1, Rbck1, Rela, Rffl, Ripk1, Rnf11, Rnf31, Sharpin, Sigirr, Smpd1, Smpd2, Socs3, Sos1, Sos2, Sqstm1, Stat1, Stat3, Syk, Tab1, Tab2, Tab3, Tax1bp1, Tbk1, Ticam1,
Ticam2, Timp1, Tirap, Tlr1, Tlr2, Tlr3, Tlr4, Tlr5, Tlr6, Tlr7, Tlr8, Tlr9, Tnf, Tnfaip3, Tnfrsf1a, Tnfrsf1b, Tnfsf11, Tnik, Tollip, Tradd, Traf1, Traf2, Traf3, Traf5, Traf6,
Txn, Tyk2, Ube2n, Ube2v1, Unc93b1, Vav1, Vav3

Pathway: immune response pathway
The Immune response pathways mediate the defense of host cells against infection and injury. The first line of defense is provided by the phylogenetically older innate immune response. The later, more versatile response is provided by the pathways of adaptive immunity: the B cell mediated humoral and the T cell mediated cellular or cell-mediated responses.
Identifier: PW:0000023
Parent terms: is a regulatory pathway
Child terms with annotated genes: innate immune response pathway (156); adaptive immune response pathway (46)
